# Cell division > DNA replication > preinitiation > MCM replicative DNA helicase complex > component MCM4

Organism: Zea mays
Source: MapMan bin assignment (MapMan store resource 537)

Genes assigned to this bin (2):
- LOC100281587 (DNA replication licensing factor mcm4)
- LOC100383139 (DNA replication licensing factor MCM4)

Identifier: 13.1.1.2.3
Parent bin: Cell division > DNA replication > preinitiation > MCM replicative DNA helicase complex
